EMBL GEMs Catenuloplanes japonicus NRRL B 16061: 4 hydroxyphenylacetate catabolism
Organism: Catenuloplanes japonicus NRRL B 16061
6 reactions and 5 genes.
The model file names no subsystems; reactions are grouped by the subsystem or pathway that their identifiers have in BiGG, VMH, KEGG or MetaCyc, so a group may be only a fragment of its pathway.

- H+ + NADH + O2 + 4-Hydroxyphenylacetate → H2O + NAD+ + 3-4-Dihydroxyphenylacetate in the cytosol. 4 hydroxyphenylacetate 3 monooxygenase nadh (EC 1.14.14.9), encoded by WP_033344349.1.
- O2 + 3-4-Dihydroxyphenylacetate → H+ + 2-Hydroxy-5-carboxymethylmuconate-Semialdehyde in the cytosol. 3 4 dihydroxyphenylacetate 2 3 dioxygenase (EC 1.13.11.15), no gene assigned.
- H2O + NAD+ + 2-Hydroxy-5-carboxymethylmuconate-Semialdehyde → 2 H+ + NADH + 5-Carboxymethyl-2-hydroxymuconate in the cytosol. 4 carboxy 2 hydroxymuconate 6 semialdehyde dehydrogenase (EC 1.2.1.60), encoded by WP_051797070.1.
- H+ + 5-Carboxy-2-oxohept-3-enedioate → CO2 + 2-Hydroxyhepta-2-4-dienedioate in the cytosol. 5 carboxy 2 oxohept 3 enedioate decarboxylation, encoded by WP_033343918.1.
- H2O + 2-Hydroxyhepta-2-4-dienedioate → 4-Hydroxy-2-ketopimelate in the cytosol. 2hh24dd hydratase, encoded by WP_033337610.1.
- 4-Hydroxy-2-ketopimelate → Pyruvate + Succinic semialdehyde in the cytosol. 4h2kpi Lyase (EC 4.1.2.52), encoded by WP_085066657.1.

Genes: WP_033337610.1, WP_085066657.1, WP_051797070.1, WP_033344349.1, WP_033343918.1